AMP biosynthesis via de novo pathway in Rhodococcus koreensis

Class: Purine metabolism. Proteins placed by automatic annotation (unreviewed entries).

Sub-pathway: AMP from IMP
Step 1 of 2: adenylosuccinate synthase (EC 6.3.4.4). Genes: purA (SAMN04490239_0623, A0A1H4IID9), purA (SAMN04490239_3348, A0A1H4QU86)
  IMP + L-aspartate + GTP = N(6)-(1,2-dicarboxyethyl)-AMP + GDP + phosphate + 2 H(+) [RHEA:15753]
Step 2 of 2: adenylosuccinate lyase (EC 4.3.2.2). Genes: SAMN04490239_4182 (A0A1H4SQ19)
  (2S)-2-[5-amino-1-(5-phospho-beta-D-ribosyl)imidazole-4-carboxamido]succinate = 5-amino-1-(5-phospho-beta-D-ribosyl)imidazole-4-carboxamide + fumarate [RHEA:23920]
  N(6)-(1,2-dicarboxyethyl)-AMP = fumarate + AMP [RHEA:16853]
